# Vesicle trafficking > exocytic trafficking > Exocyst complex > component SEC8

Organism: Cardamine hirsuta
Source: MapMan bin assignment (PLAZA 5.0)

Genes assigned to this bin (1):
- CARHR084860

Identifier: 22.5.1.5
Parent bin: Vesicle trafficking > exocytic trafficking > Exocyst complex
